Protein modification > S-nitrosylation > S-nitrosoglutathione reductase (GSNOR)
Marchantia polymorpha, MapMan bin assignment (PLAZA 5.0)

Identifier: 18.7.1
Parent bin: Protein modification > S-nitrosylation

Genes assigned to this bin (1):
- Mapoly0033s0043
